Organism: Theileria equi strain WA. Proteins placed by automatic annotation (unreviewed entries).

Sub-pathway: glutathione from L-cysteine and L-glutamate
Step 1 of 2: glutamate--cysteine ligase (EC 6.3.2.2). Genes: BEWA_036630 (L1LDV9)
  L-cysteine + L-glutamate + ATP = gamma-L-glutamyl-L-cysteine + ADP + phosphate + H(+) [RHEA:13285]
Step 2 of 2: glutathione synthase (EC 6.3.2.3). Genes: BEWA_031810 (L0AYK1), BEWA_031740 (L0AZ79)
  gamma-L-glutamyl-L-cysteine + glycine + ATP = glutathione + ADP + phosphate + H(+) [RHEA:13557]

Pathway: glutathione biosynthesis (sulfur metabolism) in Theileria equi strain WA.
